GHITM: predicted functional interactions
Reactome functional interaction network. Organism: Homo sapiens.

GHITM has a predicted functional interaction (classifier score) with CHCHD2 (0.91), FAM162A (0.93).